EMBL GEMs Rhodospirillum rubrum ATCC 11170: Murein Biosynthesis
Organism: Rhodospirillum rubrum ATCC 11170
11 reactions and 10 genes.
The model file names no subsystems; reactions are grouped by the subsystem or pathway that their identifiers have in BiGG, VMH, KEGG or MetaCyc, so a group may be only a fragment of its pathway.

1. Murein D,D-carboxypeptidase (murein5p3p) (periplasm) (MDDCP5pp), EC 3.4.16.4
   H2O + Two linked disacharide pentapeptide and tripeptide murein units (uncrosslinked, middle of chain) => D-Alanine + Two linked disacharide tetrapeptide and tripeptide murein units (uncrosslinked, middle of chain)  (periplasm)
   Genes: YP_425224.1 or YP_426791.1

2. Murein polymerizing transglycosylase (MPTG)
   2 Undecaprenyl-diphospho-N-acetylmuramoyl-(N-acetylglucosamine)-L-ala-D-glu-meso-2,6-diaminopimeloyl-D-ala-D-ala [cytosol] => 2 H+ [cytosol] + 2 Undecaprenyl diphosphate [cytosol] + Two linked disacharide pentapeptide murein units (uncrosslinked, middle of chain) [periplasm]
   Genes: YP_425197.1 or YP_426044.1 or YP_427234.1 or YP_427607.1 or YP_428474.1 or (YP_425197.1 and YP_428619.1)

3. Murein crosslinking transpeptidase 1A:(A2pm->D-ala) (periplasm) (MCTP1App)
   Two linked disacharide pentapeptide murein units (uncrosslinked, middle of chain) => D-Alanine + Two disacharide linked murein units, pentapeptide crosslinked tetrapeptide (A2pm->D-ala) (middle of chain)  (periplasm)
   Genes: YP_425565.1 or YP_426044.1 or YP_427607.1

4. Murein D,D-carboxypeptidase (murein5px4p) (periplasm) (MDDCP1pp), EC 3.4.16.4
   H2O + Two disacharide linked murein units, pentapeptide crosslinked tetrapeptide (A2pm->D-ala) (middle of chain) => D-Alanine + Two disacharide linked murein units, tetrapeptide corsslinked tetrapeptide (A2pm->D-ala) (middle of chain)  (periplasm)
   Genes: YP_425224.1 or YP_426791.1

5. Murein crosslinking transpeptidase 1B:(A2pm->A2pm) (periplasm) (MCTP1Bpp)
   Two linked disacharide pentapeptide murein units (uncrosslinked, middle of chain) => D-Alanyl-D-alanine + Two disacharide linked murein units, pentapeptide corsslinked tripeptide (A2pm->A2pm) (middle of chain)  (periplasm)
   Genes: YP_425565.1 or YP_427607.1

6. Murein L,D-carboxypeptidase (murein5px3p) (periplasm) (MLDCP3App), EC 3.4.17.13
   H2O + Two disacharide linked murein units, pentapeptide corsslinked tripeptide (A2pm->A2pm) (middle of chain) => D-Alanyl-D-alanine + Two disacharide linked murein units, tripeptide crosslinked tripeptide (A2pm->A2pm) (middle of chain)  (periplasm)

7. Murein D,D-carboxypeptidase (murein5p5p) (periplasm) (MDDCP3pp), EC 3.4.16.4
   H2O + Two linked disacharide pentapeptide murein units (uncrosslinked, middle of chain) => D-Alanine + Two linked disacharide pentapeptide and tetrapeptide murein units (uncrosslinked, middle of chain)  (periplasm)
   Genes: YP_425224.1 or YP_426791.1

8. Murein D,D-carboxypeptidase (murein5p4p) (periplasm) (MDDCP4pp), EC 3.4.16.4
   H2O + Two linked disacharide pentapeptide and tetrapeptide murein units (uncrosslinked, middle of chain) => D-Alanine + Two linked disacharide tetrapeptide murein units (uncrosslinked, middle of chain)  (periplasm)
   Genes: YP_425224.1 or YP_426791.1

9. Murein polymerizing transglycosylase 2 (three linked units) (MPTG2)
   Undecaprenyl-diphospho-N-acetylmuramoyl-(N-acetylglucosamine)-L-ala-D-glu-meso-2,6-diaminopimeloyl-D-ala-D-ala [cytosol] + Two linked disacharide pentapeptide murein units (uncrosslinked, middle of chain) [periplasm] => H+ [cytosol] + Undecaprenyl diphosphate [cytosol] + Three linked disacharide pentapeptide murein units (uncrosslinked, middle of chain) [periplasm]
   Genes: YP_425119.1 or YP_425197.1 or YP_427607.1 or (YP_425197.1 and YP_428619.1)

10. Murein crosslinking transpeptidase 1A:(A2pm->D-ala) (periplasm) (MCTP2App)
   Three linked disacharide pentapeptide murein units (uncrosslinked, middle of chain) => 2 D-Alanine + Three disacharide linked murein units (pentapeptide crosslinked tetrapeptide (A2pm->D-ala) tetrapeptide corsslinked tetrapeptide (A2pm->D-ala)) (middle of chain)  (periplasm)
   Genes: YP_425565.1 or YP_426044.1 or YP_427607.1

11. Murein D,D-carboxypeptidase (murein5px4px4p) (periplasm) (MDDCP2pp), EC 3.4.16.4
   H2O + Three disacharide linked murein units (pentapeptide crosslinked tetrapeptide (A2pm->D-ala) tetrapeptide corsslinked tetrapeptide (A2pm->D-ala)) (middle of chain) => D-Alanine + Three disacharide linked murein units (tetrapeptide crosslinked tetrapeptide (A2pm->D-ala) & tetrapeptide corsslinked tetrapeptide (A2pm->D-ala)) (middle of chain)  (periplasm)
   Genes: YP_425224.1 or YP_426791.1